# RNA processing > RNA surveillance > exosome complex > EXO9 core complex > component RRP4

Organism: Oryza alta
Source: MapMan bin assignment (PLAZA 5.0)

Genes assigned to this bin (3):
- GWHGAZTO030524
- GWHGAZTO055200
- GWHGAZTO080174

Identifier: 16.4.1.1.7
Parent bin: RNA processing > RNA surveillance > exosome complex > EXO9 core complex
